Organism: Solanum tuberosum
Source: MapMan bin assignment (Mercator4 v7, UniTato)

Genes assigned to this bin (1):
- Soltu.DM.03G001890

MapMan bin: Cell division > plastid division > thylakoid organisation > thylakoid biogenesis factor *(ANU10)
Identifier: 12.5.3.7
Parent bin: Cell division > plastid division > thylakoid organisation
